DNA replication in Clostridium lentum

Class: Genetic information processing. Proteins placed by automatic annotation (unreviewed entries).

Member: ribonucleoside-diphosphate reductase (EC 1.17.4.1). Genes: H8R92_09645 (A0A8I0DPM9), H8R92_09640 (A0A8I0DPX2)
  a 2'-deoxyribonucleoside 5'-diphosphate + [thioredoxin]-disulfide + H2O = a ribonucleoside 5'-diphosphate + [thioredoxin]-dithiol [RHEA:23252]
